Histidine biosynthesis in Alloacidobacterium dinghuense 4Y35

Genome GCF_014274465.1 (Acidobacteriota); 10 of 11 orthologous groups present.

- PrsA, Phosphoribosylpyrophosphate synthetase (COG0462; EC 2.7.6.1): H7849_RS18670 (WP_285288970.1, 333 aa)
  D-ribose 5-phosphate + ATP = 5-phospho-alpha-D-ribose 1-diphosphate + AMP + H(+)
- HisG, ATP phosphoribosyltransferase (COG0040; EC 2.4.2.17): H7849_RS18435 (WP_186741404.1, 291 aa)
  1-(5-phospho-beta-D-ribosyl)-ATP + diphosphate = 5-phospho-alpha-D-ribose 1-diphosphate + ATP
- HisI1, Phosphoribosyl-AMP cyclohydrolase (COG0139; EC 3.5.4.19): H7849_RS18440 (WP_186741406.1, 116 aa)
  1-(5-phospho-beta-D-ribosyl)-5'-AMP + H2O = 1-(5-phospho-beta-D-ribosyl)-5-[(5-phospho-beta-D-ribosylamino)methylideneamino]imidazole-4-carboxamide
- HisA, Phosphoribosylformimino-5-aminoimidazole carboxamide ribonucleotide (ProFAR) isomerase (COG0106; EC 5.3.1.16): H7849_RS18405 (WP_186741392.1, 228 aa)
  1-(5-phospho-beta-D-ribosyl)-5-[(5-phospho-beta-D-ribosylamino)methylideneamino]imidazole-4-carboxamide = 5-[(5-phospho-1-deoxy-D-ribulos-1-ylimino)methylamino]-1-(5-phospho-beta-D-ribosyl)imidazole-4-carboxamide
- HisF, Imidazole glycerol-phosphate, synthase subunit (COG0107; EC 4.3.2.10): H7849_RS18410 (WP_186741394.1, 260 aa)
  5-[(5-phospho-1-deoxy-D-ribulos-1-ylimino)methylamino]-1-(5-phospho-beta-D-ribosyl)imidazole-4-carboxamide + L-glutamine = D-erythro-1-(imidazol-4-yl)glycerol 3-phosphate + 5-amino-1-(5-phospho-beta-D-ribosyl)imidazole-4-carboxamide + L-glutamate + H(+)
- HisH, Imidazole glycerol-phosphate synthase, glutamine amidotransferase subunit (COG0118; EC 4.3.2.10): H7849_RS18415 (WP_186741396.1, 196 aa)
  5-[(5-phospho-1-deoxy-D-ribulos-1-ylimino)methylamino]-1-(5-phospho-beta-D-ribosyl)imidazole-4-carboxamide + L-glutamine = D-erythro-1-(imidazol-4-yl)glycerol 3-phosphate + 5-amino-1-(5-phospho-beta-D-ribosyl)imidazole-4-carboxamide + L-glutamate + H(+)
- HisB2, Imidazole glycerol-phosphate dehydratase (COG0131; EC 4.2.1.19): H7849_RS18420 (WP_186741398.1, 203 aa)
  D-erythro-1-(imidazol-4-yl)glycerol 3-phosphate = 3-(imidazol-4-yl)-2-oxopropyl phosphate + H2O
- HisB1/GmhB, Histidinol phosphatase, HAD superfamily (COG0241; EC 3.1.3.15): H7849_RS01345 (WP_186743644.1, 184 aa), H7849_RS21260 (WP_251106389.1, 211 aa)
  L-histidinol phosphate + H2O = L-histidinol + phosphate
- HIS2, Histidinol phosphatase, PHP family (COG1387; EC 3.1.3.15): H7849_RS05010 (WP_186744663.1, 580 aa)
  L-histidinol phosphate + H2O = L-histidinol + phosphate
- HisD, Histidinol dehydrogenase (COG0141; EC 1.1.1.23): H7849_RS18430 (WP_186741402.1, 421 aa)
  L-histidinol + 2 NAD(+) + H2O = L-histidine + 2 NADH + 3 H(+)
Not found in this genome: HisI2 (COG0140)
